A KEGG organism pathway
Organism: Ovis aries (sheep) (Eukaryotes > Animals > Mammals > Artiodactyla)
The steps and any description are KEGG's general ones. This genome's genes are matched to them by orthology.

Interactions and regulation (reference wiring, genes placed by orthology):
- [Protein]-N(epsilon)-(carboxymethyl)lysine/[Protein]-N(epsilon)-(carboxyethyl)lysine/[Protein]-pyrraline activates OLR1 and AGER.
- AGER indirectly activates Hydrogen peroxide/Superoxide.
- AGER indirectly activates the complex of RAC1 + NOX1/CYBB + 101106452 [CYBA] + NCF1 + NCF2 + NCF4.
- The complex of RAC1 + NOX1/CYBB + 101106452 [CYBA] + NCF1 + NCF2 + NCF4 activates Hydrogen peroxide/Superoxide.
- Hydrogen peroxide/Superoxide indirectly activates SRC.
- SRC activates RAC1, CDC42/114108599 [CDC42] and HRAS group (HRAS, KRAS, NRAS, 114114919 [HRAS]).
- SRC indirectly activates JAK2.
- JAK2 activates STAT3 by phosphorylation.
- HRAS group activates MAPK1/MAPK3 and MAPK13 group (MAPK13, MAPK14, MAPK12, MAPK11).
- MAPK13 group indirectly activates NFKB1/RELA.
- NFKB1/RELA represses expression of NOS3 and BCL2.
- NFKB1/RELA activates SELE, SELP, ICAM1, 101113636 [VCAM1]/101114226 [VCAM1], 101120093 [CCL2], CXCL8, MMP1/MMP9/101118895 [MMP3], FAS, IL1B, IL6 and TNF.
- MAPK1/MAPK3 indirectly activates NFKB1/RELA.
- CDC42/114108599 [CDC42] activates MAP2K4/MAP2K7 and MAP2K3/MAP2K6.
- MAP2K3/MAP2K6 activates MAPK13 group by phosphorylation.
- MAP2K4/MAP2K7 activates MAPK8/MAPK10/MAPK9 by phosphorylation.
- MAPK8/MAPK10/MAPK9 activates FOS/JUN by phosphorylation.
- FOS/JUN induces expression of 101120093 [CCL2], ICAM1 and CXCL8.
- RAC1 activates MAP2K4/MAP2K7 and MAP2K3/MAP2K6.
- OLR1 activates ROCK2.
- OLR1 binds ARHGEF1.
- OLR1 indirectly activates MAPK8/MAPK10/MAPK9, PRKCA and the complex of RAC1 + NOX1/CYBB + 101106452 [CYBA] + NCF1 + NCF2 + NCF4.
- ARHGEF1 activates MMP1 and RHOA/101106246 [RHOA]/114116812 [RHOA].
- MMP1 activates RHOA/101106246 [RHOA]/114116812 [RHOA].
- RHOA/101106246 [RHOA]/114116812 [RHOA] activates ROCK2.
- ROCK2 inhibits NOS3 by phosphorylation.
- PRKCA indirectly activates POU2F2/POU2F3/POU2F1.
- POU2F2/POU2F3/POU2F1 induces expression of OLR1, CD40 and CD40LG.
- POU2F2/POU2F3/POU2F1 represses expression of CYP1A1 group (CYP1A1, CYP2J, 101121563 [CYP2J], 101121820 [CYP2J]).
- MAPK8/MAPK10/MAPK9 indirectly inhibits SOD2.
- PIK3CB group (PIK3CB, PIK3CA, PIK3CD, PIK3R2, PIK3R1, PIK3R3) activates Phosphatidylinositol-3,4,5-trisphosphate.
- Phosphatidylinositol-3,4,5-trisphosphate activates AKT1/AKT3/AKT2.
- AKT1/AKT3/AKT2 activates BCL2L1/101106158 [BCL2L1]/105610887 [BCL2L1] and BCL2.
- AKT1/AKT3/AKT2 activates NOS3 by phosphorylation.
- AKT1/AKT3/AKT2 inhibits BAX and BAD by phosphorylation.
- HSPD1 group (HSPD1, HSPA1A, HSPA6, HSPA8, HSPA1L, HSPA2, HSPA4, HSP90AA1, HSP90AB1, HSP90B1, 101119835 [groEL], 101102392 [HSPA1_6_8], 114110979 [HSPA1_6_8], 121815981 [HSPA1_6_8]) activates TLR2.
- TLR2 activates the complex of MYD88 + TIRAP.
- NCF1 indirectly activates Hydrogen peroxide/Superoxide.
- LBP/105616741 [LBP] binds CD14.
- CD14 activates TLR4.
- TLR4 activates the complex of MYD88 + TIRAP and TICAM2.
- TICAM2 activates TICAM1.
- TICAM1 activates the complex of TRAF3 + MIB2/MIB1.
- The complex of TRAF3 + MIB2/MIB1 activates TANK/101104288 [TANK].
- TANK/101104288 [TANK] activates the complex of TBK1 + IKBKE.
- The complex of TBK1 + IKBKE activates IRF7 and IRF3 by phosphorylation.
- IRF7 induces expression of IFN1 group (IFN1, 101102963 [IFNA], 101103872 [IFNA], 101105135 [IFNA], 101105632 [IFNA], 101111435 [IFNA], 105601948 [IFNA], 114112827 [IFNA], 114113084 [IFNA], 114113089 [IFNA], 114113090 [IFNA], 121818512 [IFNA], 101103376 [IFNB], 101103623 [IFNB], 101103702 [IFNB], 114112819 [IFNB], 114112830 [IFNB], 114112835 [IFNB], 114112840 [IFNB], 114112883 [IFNB], 114113004 [IFNB], 114113016 [IFNB], 114113206 [IFNB], 121818657 [IFNB]).
- IRF3 induces expression of IFN1 group.
- LY96 binds TLR4.
- MYD88 activates the complex of IRAK1 + TRAF6 + IRAK4.
- TRAF6 activates the complex of MAP3K7/114118284 [MAP3K7] + TAB1 + TAB2.
- MAP3K7/114118284 [MAP3K7] activates CHUK/IKBKB/IKBKG, MAP2K3/MAP2K6 and MAP2K4/MAP2K7 by phosphorylation.
- CHUK/IKBKB/IKBKG phosphorylates NFKBIA.
- NFKB1/RELA induces expression of SELE, SELP, ICAM1, 101113636 [VCAM1]/101114226 [VCAM1], 101120093 [CCL2], CXCL8, MMP1/MMP9/101118895 [MMP3], FAS, IL1B, IL6 and TNF.
- 101102230 [CD36]/101114861 [CD36]/101115115 [CD36] binds LYN.
- LYN activates PTK2 and VAV1/VAV2/VAV3.
- VAV1/VAV2/VAV3 activates RAC1.
- RAC1 activates the complex of NOX1/CYBB + 101106452 [CYBA] + NCF1 + NCF2 + NCF4.
- The complex of PPARG + RXRA/RXRB/RXRG induces expression of 101102230 [CD36]/101114861 [CD36]/101115115 [CD36] and PPARG.
- TLR2/TLR4/TLR6 activates the complex of MYD88 + TIRAP.
- TLR2/TLR4/TLR6 indirectly activates MAPK1/MAPK3.
- MAPK1/MAPK3 indirectly activates RAP1A/RAP1B/114113232 [RAP1B].
- RAP1A/RAP1B/114113232 [RAP1B] activates RAC1.
- OLR1 indirectly activates the complex of NOX1/CYBB + 101106452 [CYBA] + NCF1 + NCF2 + NCF4.
- 101106452 [CYBA] activates Hydrogen peroxide/Superoxide.
- Hydrogen peroxide/Superoxide indirectly activates NFKB1/RELA.
- NFKB1/RELA induces expression of CCL5, 100101238 [CCL3] group (100101238 [CCL3], 101111035 [CCL3], 101111303 [CCL3], 101113771 [CCL3], 101114535 [CCL3]), CXCL1/101104661 [CXCL1_2_3]/114108665 [CXCL1_2_3], IL12A/IL12B, NLRP3, IL18 and OLR1.
- MYD88 activates the complex of IRAK1 + TRAF6 + IRAK4.
- Calcium cation activates CAMK2G group (CAMK2G, CAMK2D, CAMK2B, CAMK2A).
- CAMK2G group indirectly activates Hydrogen peroxide.
- TRAF6 activates the complex of MAP3K7/114118284 [MAP3K7] + TAB1 + TAB2.
- The complex of MAP3K7/114118284 [MAP3K7] + TAB1 + TAB2 activates CHUK/IKBKB/IKBKG by phosphorylation.
- NFKBIA dissociates from NFKB1/RELA.
- HSPA5 inhibits ATF6, EIF2AK3 and ERN1.
- ERN1 activates TRAF2.
- TRAF2 activates MAP3K7/114118284 [MAP3K7], MAP3K5 and XBP1.
- MAP3K5 activates MAPK8/MAPK10/MAPK9 by phosphorylation.
- MAP3K7/114118284 [MAP3K7] indirectly activates NFKB1/RELA.
- EIF2AK3 activates EIF2S1/101102204 [EIF2S1]/105603981 [EIF2S1].
- EIF2S1/101102204 [EIF2S1]/105603981 [EIF2S1] activates ATF4.
- ATF4 induces expression of DDIT3.
- DDIT3 induces expression of ERO1A.
- ERO1A indirectly activates ITPR1.
- NLRP3 binds 101105208 [PYCARD].
- 101105208 [PYCARD] binds CASP1.
- CASP1 activates CASP1.
- CASP1 activates IL1B and IL18.
- VLDLR activates PIK3CB group.
- Phosphatidylinositol-3,4,5-trisphosphate activates PDPK1 and PLCB1 group (PLCB1, PLCB4, PLCB2, PLCB3, PLCG1).
- PLCB1 group activates D-myo-Inositol 1,4,5-trisphosphate.
- PDPK1 activates AKT1/AKT3/AKT2.
- AKT1/AKT3/AKT2 inhibits GSK3B by phosphorylation.
- GSK3B inhibits NFATC1/NFATC2/NFATC3 by phosphorylation.
- Calcium cation binds CALML4 group (CALML4, CALM1, CALM3, CALML6, CALM2, 101105840 [CALM], 105614854 [CALM], 121820456 [CALM]).
- CALML4 group activates PPP3CB group (PPP3CB, PPP3CC, PPP3CA, PPP3R2, PPP3R1).
- PPP3CB group activates NFATC1/NFATC2/NFATC3 by dephosphorylation.
- TNF activates TNFRSF1A.
- TNFRSF1A indirectly activates CASP8.
- CASP8 activates BID, CASP6, CASP3 and CASP7.
- FASLG activates FAS.
- FAS indirectly activates CASP8.
- OLR1 indirectly inhibits BCL2.
- OLR1 indirectly induces expression of BAX.
- BCL2 inhibits BAX.
- 101104844 [CYC] group (101104844 [CYC], 101107359 [CYC], 101110611 [CYC], 101111101 [CYC], 101113375 [CYC], 101117527 [CYC], 101118037 [CYC], 101123328 [CYC], 105602596 [CYC], 105603035 [CYC], 106990092 [CYC], 106990363 [CYC], 114108777 [CYC], 114113248 [CYC], 114115222 [CYC], 114115598 [CYC], 114115604 [CYC], 114115652 [CYC], 114117847 [CYC]) activates CASP9.
- 101104844 [CYC] group binds APAF1.
- CASP9 activates CASP6, CASP3 and CASP7.

Genes:
- PIK3CB (101109759): phosphatidylinositol 4,5-bisphosphate 3-kinase catalytic subunit beta isoform [K00922; EC 2.7.1.153]
- PIK3CA (101110015): phosphatidylinositol 4,5-bisphosphate 3-kinase catalytic subunit alpha isoform [K00922; EC 2.7.1.153]
- PIK3CD (101117348): phosphatidylinositol 4,5-bisphosphate 3-kinase catalytic subunit delta isoform isoform X3 [K00922; EC 2.7.1.153]
- PLCG1 (101103341): 1-phosphatidylinositol 4,5-bisphosphate phosphodiesterase gamma-1 isoform X1 [K01116; EC 3.1.4.11]
- CASP1 (101117013): caspase-1 isoform X1 [K01370; EC 3.4.22.36]
- MMP1 (101120355): interstitial collagenase [K01388; EC 3.4.24.7]
- 101118895: stromelysin-1 [K01394; EC 3.4.24.17]
- MMP9 (100192422): matrix metalloproteinase-9 [K01403; EC 3.4.24.35]
- APAF1 (100135699): apoptotic protease-activating factor 1 isoform X2 [K02084]
- BAD (780444): bcl2-associated agonist of cell death [K02158]
- BAX (443059): apoptosis regulator BAX isoform X1 [K02159]
- BCL2 (101119602): apoptosis regulator Bcl-2 isoform X1 [K02161]
- CALML4 (100037684): calmodulin-like protein 4 isoform X1 [K02183]
- 101105840: calmodulin [K02183]
- CALM1 (101115216): calmodulin-1 isoform X2 [K02183]
- CALM3 (101116338): calmodulin-3 [K02183]
- CALML6 (101123572): LOW QUALITY PROTEIN: calmodulin-like protein 6 [K02183]
- 105614854: calmodulin-alpha [K02183]
- 121820456: calmodulin-1-like [K02183]
- CALM2 (443230): calmodulin [K02183]
- CASP3 (443031): caspase-3 isoform X1 [K02187; EC 3.4.22.56]
- NFKB1 (101108228): nuclear factor NF-kappa-B p105 subunit isoform X2 [K02580]
- PIK3R2 (101111546): phosphatidylinositol 3-kinase regulatory subunit beta isoform X2 [K02649]
- PIK3R1 (101121455): phosphatidylinositol 3-kinase regulatory subunit alpha isoform X3 [K02649]
- PIK3R3 (101123247): phosphatidylinositol 3-kinase regulatory subunit gamma isoform X1 [K02649]
- PRKCA (101110074): protein kinase C alpha type isoform X1 [K02677; EC 2.7.11.13]
- HRAS (101104357): GTPase HRas isoform X1 [K02833]
- 114114919: GTPase HRas-like [K02833]
- GSK3B (100169938): glycogen synthase kinase-3 beta [K03083; EC 2.7.11.26]
- TNF (443540): tumor necrosis factor [K03156]
- TNFRSF1A (100135698): tumor necrosis factor receptor superfamily member 1A precursor [K03158]
- CD40 (443232): tumor necrosis factor receptor superfamily member 5 isoform X2 [K03160]
- CD40LG (767628): CD40 ligand [K03161]
- TRAF2 (101105235): TNF receptor-associated factor 2 [K03173; EC 2.3.2.27]
- TRAF3 (100036758): TNF receptor-associated factor 3 isoform X1 [K03174]
- TRAF6 (101107132): TNF receptor-associated factor 6 isoform X2 [K03175; EC 2.3.2.27]
- 101102204: translation initiation factor 2 subunit 1 [K03237]
- EIF2S1 (101113414): eukaryotic translation initiation factor 2 subunit 1 [K03237]
- 105603981: translation initiation factor 2 subunit 1 [K03237]
- HSPA1A (100913152): heat shock 70 kDa protein 1A/1B [K03283]
- 101102392: LOW QUALITY PROTEIN: heat shock cognate 71 kDa protein-like [K03283]
- HSPA6 (101107064): heat shock 70 kDa protein 6 [K03283]
- HSPA8 (101112844): heat shock cognate 71 kDa protein [K03283]
- HSPA1L (101117117): heat shock 70 kDa protein 1-like [K03283]
- 114110979: heat shock cognate 71 kDa protein-like [K03283]
- 121815981: heat shock 70 kDa protein 1B [K03283]
- 101119835: 60 kDa heat shock protein, mitochondrial [K04077; EC 5.6.1.7]
- HSPD1 (101122254): 60 kDa heat shock protein, mitochondrial isoform X2 [K04077; EC 5.6.1.7]
- HSP90AA1 (100127209): heat shock protein HSP 90-alpha isoform X2 [K04079]
- HSP90AB1 (101117797): heat shock protein HSP 90-beta [K04079]
- PPP3CB (101108104): serine/threonine-protein phosphatase 2B catalytic subunit beta isoform isoform X2 [K04348; EC 3.1.3.16]
- PPP3CC (101115429): serine/threonine-protein phosphatase 2B catalytic subunit gamma isoform isoform X4 [K04348; EC 3.1.3.16]
- PPP3CA (101122602): protein phosphatase 3 catalytic subunit alpha isoform X1 [K04348; EC 3.1.3.16]
- RAP1A (101115080): ras-related protein Rap-1A [K04353]
- MAPK1 (101115485): mitogen-activated protein kinase 1 isoform X2 [K04371; EC 2.7.11.24]
- MAPK3 (101123008): mitogen-activated protein kinase 3 [K04371; EC 2.7.11.24]
- ATF4 (100216465): cyclic AMP-dependent transcription factor ATF-4 [K04374]
- FOS (443218): protein c-Fos [K04379]
- FASLG (100135696): tumor necrosis factor ligand superfamily member 6 [K04389]
- FAS (100144426): tumor necrosis factor receptor superfamily member 6 precursor [K04390]
- CD14 (443216): monocyte differentiation antigen CD14 precursor [K04391]
- RAC1 (100101233): ras-related C3 botulinum toxin substrate 1 [K04392]
- CDC42 (101102792): cell division control protein 42 homolog [K04393]
- 114108599: cell division control protein 42 homolog [K04393]
- CASP6 (114108735): caspase-6 isoform X1 [K04396; EC 3.4.22.59]
- CASP7 (101122741): caspase-7 isoform X2 [K04397; EC 3.4.22.60]
- CASP8 (101107334): caspase-8 isoform X1 [K04398; EC 3.4.22.61]
- CASP9 (101110953): caspase-9 isoform X2 [K04399; EC 3.4.22.62]
- TAB1 (101122943): TGF-beta-activated kinase 1 and MAP3K7-binding protein 1 [K04403]
- TAB2 (101122114): TGF-beta-activated kinase 1 and MAP3K7-binding protein 2 [K04404]
- MAP3K5 (101121018): mitogen-activated protein kinase kinase kinase 5 isoform X2 [K04426; EC 2.7.11.25]
- MAP3K7 (101108056): mitogen-activated protein kinase kinase kinase 7 isoform X4 [K04427; EC 2.7.11.25]
- 114118284: mitogen-activated protein kinase kinase kinase 7-like [K04427; EC 2.7.11.25]
- MAP2K4 (101115045): dual specificity mitogen-activated protein kinase kinase 4 isoform X3 [K04430; EC 2.7.12.2]
- MAP2K7 (100302082): dual specificity mitogen-activated protein kinase kinase 7 [K04431; EC 2.7.12.2]
- MAP2K3 (101122959): dual specificity mitogen-activated protein kinase kinase 3 [K04432; EC 2.7.12.2]
- MAP2K6 (101115047): dual specificity mitogen-activated protein kinase kinase 6 isoform X1 [K04433; EC 2.7.12.2]
- MAPK8 (101116201): mitogen-activated protein kinase 8 isoform X1 [K04440; EC 2.7.11.24]
- MAPK10 (101120665): mitogen-activated protein kinase 10 isoform X2 [K04440; EC 2.7.11.24]
- MAPK9 (101120826): mitogen-activated protein kinase 9 isoform X1 [K04440; EC 2.7.11.24]
- MAPK13 (100194428): mitogen-activated protein kinase 13 [K04441; EC 2.7.11.24]
- MAPK14 (100217411): mitogen-activated protein kinase 14 [K04441; EC 2.7.11.24]
- MAPK12 (101115956): mitogen-activated protein kinase 12 isoform X1 [K04441; EC 2.7.11.24]
- MAPK11 (101116223): mitogen-activated protein kinase 11 isoform X2 [K04441; EC 2.7.11.24]
- NFATC1 (101108097): nuclear factor of activated T-cells, cytoplasmic 1 isoform X6 [K04446]
- JAK2 (101113909): tyrosine-protein kinase JAK2 [K04447; EC 2.7.10.2]
- JUN (443219): transcription factor Jun [K04448]
- TP53 (443421): cellular tumor antigen p53 [K04451]
- DDIT3 (132657128): DNA damage-inducible transcript 3 protein [K04452]
- AKT1 (100294652): RAC-alpha serine/threonine-protein kinase [K04456; EC 2.7.11.1]
- AKT3 (101118462): RAC-gamma serine/threonine-protein kinase isoform X2 [K04456; EC 2.7.11.1]
- AKT2 (101119242): RAC-beta serine/threonine-protein kinase [K04456; EC 2.7.11.1]
- CHUK (101111143): inhibitor of nuclear factor kappa-B kinase subunit alpha isoform X1 [K04467; EC 2.7.11.10]
- RHOA (100302078): transforming protein RhoA [K04513]
- 101106246: transforming protein RhoA [K04513]
- 114116812: transforming protein RhoA-like [K04513]
- CAMK2G (101108884): calcium/calmodulin-dependent protein kinase type II subunit gamma isoform X10 [K04515; EC 2.7.11.17]
- CAMK2D (101113850): calcium/calmodulin-dependent protein kinase type II subunit delta isoform X4 [K04515; EC 2.7.11.17]
- CAMK2B (101118870): calcium/calmodulin-dependent protein kinase type II subunit beta isoform X1 [K04515; EC 2.7.11.17]
- CAMK2A (443453): calcium/calmodulin-dependent protein kinase type II subunit alpha isoform X1 [K04515; EC 2.7.11.17]
- IL1B (443539): interleukin-1 beta precursor [K04519]
- SOD2 (780457): superoxide dismutase [Mn], mitochondrial [K04564; EC 1.15.1.1]
- 101106158: bcl-2-like protein 1 [K04570]
- 105610887: LOW QUALITY PROTEIN: bcl-2-like protein 1 [K04570]
- BCL2L1 (443061): bcl-2-like protein 1 [K04570]
- STAT3 (100294659): signal transducer and activator of transcription 3 isoform X10 [K04692]
- TNFSF10 (101114153): tumor necrosis factor ligand superfamily member 10 isoform X1 [K04721]
- BID (101117837): BH3-interacting domain death agonist isoform X2 [K04726]
- MYD88 (678682): myeloid differentiation primary response protein MyD88 [K04729]
- IRAK1 (101121405): interleukin-1 receptor-associated kinase 1 isoform X2 [K04730; EC 2.7.11.1]
- IRAK4 (100216438): interleukin-1 receptor-associated kinase 4 [K04733; EC 2.7.11.1]
- NFKBIA (780520): NF-kappa-B inhibitor alpha [K04734]
- RELA (101102191): transcription factor p65 [K04735]
- ITPR1 (101108864): inositol 1,4,5-trisphosphate receptor type 1 isoform X4 [K04958]
- LBP (101104595): lipopolysaccharide-binding protein isoform X2 [K05399]
- 105616741: lipopolysaccharide-binding protein-like isoform X2 [K05399]
- LY96 (101108235): lymphocyte antigen 96 [K05400]
- TIRAP (101118490): toll/interleukin-1 receptor domain-containing adapter protein isoform X2 [K05403]
- IL6 (443406): interleukin-6 precursor [K05405]
- IL12A (443064): interleukin-12 subunit alpha precursor [K05406]
- 100101238: regakine 1-like protein precursor [K05408]
- 101111035: C-C motif chemokine 3-like [K05408]
- 101111303: C-C motif chemokine 18-like [K05408]
- 101113771: C-C motif chemokine 3-like isoform X1 [K05408]
- 101114535: C-C motif chemokine 3 [K05408]
- TICAM2 (105601870): TIR domain-containing adapter molecule 2 [K05409]
- TBK1 (101110830): serine/threonine-protein kinase TBK1 [K05410; EC 2.7.11.10]
- IRF3 (780485): interferon regulatory factor 3 [K05411]
- 101102963: interferon alpha-H-like [K05414]
- 101103872: interferon alpha-2-like [K05414]
- 101105135: interferon alpha-H [K05414]
- 101105632: interferon alpha-H-like [K05414]
- 101111435: interferon alpha-H-like [K05414]
- 105601948: interferon alpha-H-like [K05414]
- 114112827: interferon alpha-3-like [K05414]
- 114113084: interferon alpha-14-like [K05414]
- 114113089: interferon alpha-2-like [K05414]
- 114113090: interferon alpha-H-like [K05414]
- 121818512: interferon alpha-2-like [K05414]
- IFN1 (492823): interferon alpha-1 [K05414]
- 101103376: interferon beta-2-like [K05415]
- 101103623: interferon beta-2 [K05415]
- 101103702: interferon beta-2-like [K05415]
- 114112819: interferon beta-2-like [K05415]
- 114112830: interferon beta-2-like [K05415]
- 114112835: interferon beta-2-like [K05415]
- 114112840: interferon beta-2-like [K05415]
- 114112883: interferon beta-2 [K05415]
- 114113004: interferon beta-2-like [K05415]
- 114113016: interferon beta-2-like [K05415]
- 114113206: interferon beta-2-like [K05415]
- 121818657: interferon beta-2-like [K05415]
- IL12B (443472): interleukin-12 subunit beta precursor [K05425]
- IL18 (443206): interleukin-18 [K05482]
- 101104661: growth-regulated protein homolog gamma isoform X1 [K05505]
- 114108665: growth-regulated alpha protein [K05505]
- CXCL1 (443380): growth-regulated alpha protein precursor [K05505]
- NFE2L2 (101104966): nuclear factor erythroid 2-related factor 2 isoform X2 [K05638]
- ABCA1 (101119015): phospholipid-transporting ATPase ABCA1 isoform X2 [K05641]
- ABCG1 (101103525): ATP-binding cassette sub-family G member 1 isoform X2 [K05679]
- SRC (101103084): proto-oncogene tyrosine-protein kinase Src isoform X1 [K05704; EC 2.7.10.2]
- PTK2 (101120842): focal adhesion kinase 1 isoform X13 [K05725; EC 2.7.10.2]
- VAV1 (101107354): proto-oncogene vav [K05730]
- VAV2 (101110137): guanine nucleotide exchange factor VAV2 isoform X1 [K05730]
- VAV3 (101120709): guanine nucleotide exchange factor VAV3 isoform X5 [K05730]
- TICAM1 (101111016): TIR domain-containing adapter molecule 1 [K05842]
- LYN (100302103): tyrosine-protein kinase Lyn [K05854; EC 2.7.10.2]
- PLCB1 (101103585): 1-phosphatidylinositol 4,5-bisphosphate phosphodiesterase beta-1 isoform X1 [K05858; EC 3.1.4.11]
- PLCB4 (101106864): 1-phosphatidylinositol 4,5-bisphosphate phosphodiesterase beta-4 isoform X9 [K05858; EC 3.1.4.11]
- PLCB2 (101113074): 1-phosphatidylinositol 4,5-bisphosphate phosphodiesterase beta-2 isoform X1 [K05858; EC 3.1.4.11]
- PLCB3 (101116105): 1-phosphatidylinositol 4,5-bisphosphate phosphodiesterase beta-3 [K05858; EC 3.1.4.11]
- 101102230: platelet glycoprotein 4-like isoform X1 [K06259]
- 101114861: platelet glycoprotein 4-like isoform X4 [K06259]
- 101115115: platelet glycoprotein 4 isoform X1 [K06259]
- PPP3R2 (101120802): calcineurin subunit B type 2 [K06268]
- PPP3R1 (114108765): calcineurin subunit B type 1 [K06268]
- PDPK1 (101117211): 3-phosphoinositide-dependent protein kinase 1 isoform X1 [K06276; EC 2.7.11.1]
- ICAM1 (443045): intercellular adhesion molecule 1 precursor [K06490]
- SELE (443127): E-selectin [K06494]
- SELP (443305): P-selectin precursor [K06496]
- 101113636: vascular cell adhesion protein 1 [K06527]
- 101114226: vascular cell adhesion protein 1-like isoform X1 [K06527]
- IKBKB (780484): inhibitor of nuclear factor kappa-B kinase subunit beta isoform X2 [K07209; EC 2.7.11.10]
- IKBKG (101107332): NF-kappa-B essential modulator isoform X3 [K07210]
- IKBKE (101116923): inhibitor of nuclear factor kappa-B kinase subunit epsilon isoform X1 [K07211; EC 2.7.11.10]
- CYP1A1 (100170113): cytochrome P450 1A1 [K07408; EC 1.14.14.1]
- 101121563: cytochrome P450 2J2 isoform X1 [K07418; EC 1.14.14.1, 1.14.14.73, 1.14.14.74, 1.14.14.75]
- 101121820: cytochrome P450 2J2-like isoform X1 [K07418; EC 1.14.14.1, 1.14.14.73, 1.14.14.74, 1.14.14.75]
- CYP2J (768095): cytochrome P450, family 2, subfamily J [K07418; EC 1.14.14.1, 1.14.14.73, 1.14.14.74, 1.14.14.75]
- KRAS (101114005): GTPase KRas isoform X1 [K07827]
- NRAS (101102438): GTPase NRas [K07828]
- RAP1B (101106317): ras-related protein Rap-1b [K07836]
- 114113232: ras-related protein Rap-1b [K07836]
- NOX1 (100034667): NADPH oxidase 1 isoform X1 [K08008]
- 101106452: cytochrome b-245 light chain [K08009]
- NCF2 (101106094): neutrophil cytosol factor 2 isoform X2 [K08010]
- NCF1 (780489): neutrophil cytosol factor 1 isoform X1 [K08011]
- NCF4 (101122939): neutrophil cytosol factor 4 isoform X1 [K08012]
- RXRA (114113852): retinoic acid receptor RXR-alpha isoform X2 [K08524]
- RXRB (101110798): retinoic acid receptor RXR-beta isoform X1 [K08525]
- RXRG (101111845): retinoic acid receptor RXR-gamma isoform X1 [K08526]
- PPARG (443513): peroxisome proliferator-activated receptor gamma [K08530]
- 101104844: cytochrome c-like [K08738]
- 101107359: cytochrome c [K08738]
- 101110611: cytochrome c-like [K08738]
- 101111101: cytochrome c-like [K08738]
- 101113375: cytochrome c-like [K08738]
- 101117527: cytochrome c [K08738]
- 101118037: cytochrome c-like [K08738]
- 101123328: cytochrome c-like [K08738]
- 105602596: cytochrome c-like [K08738]
- 105603035: cytochrome c-like [K08738]
- 106990092: cytochrome c [K08738]
- 106990363: cytochrome c-like [K08738]
- 114108777: cytochrome c [K08738]
- 114113248: cytochrome c-like [K08738]
- 114115222: cytochrome c [K08738]
- 114115598: cytochrome c-like [K08738]
- 114115604: cytochrome c-like [K08738]
- 114115652: cytochrome c-like [K08738]
- 114117847: cytochrome c-like [K08738]
- APOA1 (101117785): apolipoprotein A-I [K08757]
- APOA4 (101117014): apolipoprotein A-IV [K08760]
- OLR1 (101117918): oxidized low-density lipoprotein receptor 1 isoform X2 [K08763]
- ERN1 (101102746): serine/threonine-protein kinase/endoribonuclease IRE1 [K08852; EC 2.7.11.1, 3.1.26.-]
- EIF2AK3 (101110042): eukaryotic translation initiation factor 2-alpha kinase 3 isoform X2 [K08860; EC 2.7.11.1]
- XBP1 (100037692): X box-binding protein 1 [K09027]
- ATF6 (541606): cyclic AMP-dependent transcription factor ATF-6 alpha [K09054]
- POU2F2 (101104773): POU domain transcription factor, class 2 [K09364]
- POU2F3 (101110172): POU domain transcription factor, class 2 [K09364]
- POU2F1 (101114403): POU domain transcription factor, class 2 [K09364]
- IRF7 (101103683): interferon regulatory factor 7 isoform X1 [K09447]
- HSP90B1 (101111703): endoplasmin isoform X2 [K09487]
- HSPA4 (101122782): heat shock 70 kDa protein 4 isoform X1 [K09489]
- HSPA5 (780447): endoplasmic reticulum chaperone BiP [K09490; EC 5.6.1.10]
- CXCL8 (443418): interleukin-8 precursor [K10030]
- TLR2 (554262): toll-like receptor 2 precursor [K10159]
- TLR4 (554263): toll-like receptor 4 precursor [K10160]
- TLR6 (554257): toll-like receptor 6 [K10169]
- MIB2 (101102748): E3 ubiquitin-protein ligase MIB2 isoform X5 [K10645; EC 2.3.2.27]
- MIB1 (101122068): E3 ubiquitin-protein ligase MIB1 [K10645; EC 2.3.2.27]
- ERO1A (101109883): ERO1-like protein alpha [K10950; EC 1.8.4.-]
- ARHGEF1 (101104265): rho guanine nucleotide exchange factor 1 isoform X4 [K12330]
- LDLR (443535): low-density lipoprotein receptor isoform X2 [K12473]
- CCL5 (101115553): C-C motif chemokine 5 [K12499]
- 101104288: TRAF family member-associated NF-kappa-B activator [K12650]
- TANK (101108632): TRAF family member-associated NF-kappa-B activator isoform X2 [K12650]
- 101105208: apoptosis-associated speck-like protein containing a CARD [K12799]
- NLRP3 (101107699): NACHT, LRR and PYD domains-containing protein 3 isoform X1 [K12800]
- NOS3 (443077): nitric oxide synthase 3 isoform X1 [K13242; EC 1.14.13.39]
- APOB (101107590): apolipoprotein B-100 [K14462]
- 101120093: C-C motif chemokine 2 [K14624]
- NFATC2 (101119239): nuclear factor of activated T-cells, cytoplasmic 2 isoform X1 [K17332]
- NFATC3 (101117607): nuclear factor of activated T-cells, cytoplasmic 3 isoform X3 [K17333]
- ROCK2 (101103800): rho-associated protein kinase 2 [K17388; EC 2.7.11.39]
- AGER (101111586): advanced glycosylation end product-specific receptor isoform X3 [K19722]
- VLDLR (101117143): very low-density lipoprotein receptor [K20053]
- CYBB (100036757): cytochrome b-245 heavy chain [K21421; EC 1.-.-.-]
- HSPA2 (101110063): heat shock-related 70 kDa protein 2 [K26598]

Name of this pathway: Lipid and atherosclerosis - Ovis aries (sheep)
KEGG pathway oas05417
Class: Human Diseases > Cardiovascular disease

Atherosclerosis is a chronic inflammatory disease marked by a narrowing of the arteries from lipid-rich plaques present within the walls of arterial blood vessels. It represents the root cause of the majority of cardiovascular diseases (CVDs) and their complications, including conditions such as coronary artery disease, myocardial infarction and stroke.  An elevated level of low density lipoprotein (LDL) cholesterol constitutes a major risk factor for genesis of atherosclerosis. LDL can accumulate within the blood vessel wall and undergo modification by oxidation. Oxidized LDL (oxLDL) leads to endothelial dysfunction leading to expression of adhesion molecules and recruitment of monocyte in subendothelial space. The monocytes proliferate, differentiate into macrophages, and take up the lipoproteins, forming cholesterol-engorged "foam cells." With the time, the foam cells die, leaving a 'necrotic core' of crystalline cholesterol and cell debris. Smooth muscle cells proliferate and migrate into the region, laying down a protective cap over the lesion. Lectin-like oxidized low-density lipoprotein receptor-1 (LOX-1), which mediates the recognition and internalization of oxLDL, is involved in all of these events critical in the pathogenesis of atherosclerosis.
